# Butanoate metabolism - Mycolicibacterium moriokaense
KEGG pathway mmor00650
Organism: Mycolicibacterium moriokaense (Prokaryotes > Bacteria > Actinomycetota > Mycolicibacterium)
Derived from the reference map by orthology, which does not show that the pathway is active here.
Class: Metabolism > Carbohydrate metabolism

[GABA (gamma-Aminobutyrate) shunt (module M00027, complete in this genome)]
(1) L-Glutamate => 4-Aminobutanoate. L-Glutamate <=> 4-Aminobutanoate + CO2 (R00261, EC 4.1.1.15). Catalysed by glutamate decarboxylase: MMOR_53070.
(2) 4-Aminobutanoate <=> Succinate semialdehyde. 4-Aminobutanoate + 2-Oxoglutarate <=> Succinate semialdehyde + L-Glutamate (R01648, EC 2.6.1.19). Catalysed by 4-aminobutyrate aminotransferase / (S)-3-amino-2-methylpropionate transaminase / 5-aminovalerate transaminase: gabT (MMOR_39140).
(3) Succinate semialdehyde => Succinate. Succinate semialdehyde + NAD+ + H2O <=> Succinate + NADH + H+ (R00713, EC 1.2.1.16). Catalysed by succinate-semialdehyde dehydrogenase / glutarate-semialdehyde dehydrogenase: MMOR_16130, MMOR_19390. Alternatively: Succinate semialdehyde + NADP+ + H2O <=> Succinate + NADPH + H+ (R00714, EC 1.2.1.16, 1.2.1.79). Catalysed by succinate-semialdehyde dehydrogenase / glutarate-semialdehyde dehydrogenase: MMOR_16130, MMOR_19390.

[Ketone body biosynthesis, acetyl-CoA => acetoacetate/3-hydroxybutyrate/acetone (module M00088, partly present)]
(1) Acetyl-CoA <=> Acetoacetyl-CoA. 2 Acetyl-CoA <=> CoA + Acetoacetyl-CoA (R00238, EC 2.3.1.9). Catalysed by acetyl-CoA C-acetyltransferase: MMOR_00790, MMOR_01020, MMOR_01800, MMOR_05890, MMOR_05910, MMOR_06110, fadA6 (MMOR_11990), MMOR_12160, MMOR_12430, MMOR_14370, MMOR_15600, MMOR_16210, MMOR_17940, MMOR_22390, MMOR_33330, MMOR_45160, MMOR_48010.
(2) Acetoacetyl-CoA + Acetyl-CoA => (S)-3-Hydroxy-3-methylglutaryl-CoA. (S)-3-Hydroxy-3-methylglutaryl-CoA + CoA <=> Acetyl-CoA + H2O + Acetoacetyl-CoA (R01978, EC 2.3.3.10). Catalysed by hydroxymethylglutaryl-CoA synthase: MMOR_01010, MMOR_05900.
(3) (S)-3-Hydroxy-3-methylglutaryl-CoA => Acetoacetate + Acetyl-CoA. (S)-3-Hydroxy-3-methylglutaryl-CoA <=> Acetyl-CoA + Acetoacetate (R01360, EC 4.1.3.4). Catalysed by hydroxymethylglutaryl-CoA lyase: hmgL (MMOR_00970), MMOR_49360.
(4) Acetoacetate <=> (R)-3-Hydroxybutanoate. (R)-3-Hydroxybutanoate + NAD+ <=> Acetoacetate + NADH + H+ (R01361, EC 1.1.1.30). Catalysed by 3-hydroxybutyrate dehydrogenase: MMOR_11830.
(5) From the product of step 3: Acetoacetate => Acetone. Reaction R01366. No gene is listed for this step.

[Further reactions]
Acetoacetate => Acetoacetyl-CoA. ATP + Acetoacetate + CoA <=> AMP + Diphosphate + Acetoacetyl-CoA (R01357, EC 6.2.1.16). Catalysed by acetoacetyl-CoA synthetase: MMOR_11840.
Methyl acetate => Methanol. Methyl acetate + H2O <=> Acetate + Methanol (R10705, EC 3.1.1.114). Catalysed by methyl acetate hydrolase: MMOR_55520, MMOR_55600.
Succinate <=> Fumarate. Quinone + Succinate <=> Hydroquinone + Fumarate (R02164, EC 1.3.5.1). Catalysed by succinate dehydrogenase flavoprotein subunit: sdhA_1 (MMOR_01710), sdhA_2 (MMOR_51990); succinate dehydrogenase iron-sulfur subunit: MMOR_01720, sdhB (MMOR_52000); succinate dehydrogenase cytochrome b subunit: sdhC (MMOR_51970); succinate dehydrogenase membrane anchor subunit: MMOR_51980.
Pyruvate => (S)-2-Acetolactate. (S)-2-Acetolactate + CO2 <=> 2 Pyruvate (R00226, EC 2.2.1.6). Catalysed by acetolactate synthase I/II/III large subunit: MMOR_15460, ilvB (MMOR_43760), MMOR_53610; acetolactate synthase I/III small subunit: ilvH (MMOR_43750).
(R)-Acetoin <=> (R,R)-Butane-2,3-diol. (R,R)-Butane-2,3-diol + NAD+ <=> (R)-Acetoin + NADH + H+ (R02946, EC 1.1.1.4). Catalysed by (R,R)-butanediol dehydrogenase / meso-butanediol dehydrogenase / diacetyl reductase: gutB (MMOR_23560).
Diacetyl => (R)-Acetoin. (R)-Acetoin + NAD+ <=> Diacetyl + NADH + H+ (R02855, EC 1.1.1.303). Catalysed by (R,R)-butanediol dehydrogenase / meso-butanediol dehydrogenase / diacetyl reductase: gutB.
Diacetyl => (S)-Acetoin. Diacetyl + NADH + H+ <=> (S)-Acetoin + NAD+ (R09078, EC 1.1.1.304). Catalysed by meso-butanediol dehydrogenase / (S,S)-butanediol dehydrogenase / diacetyl reductase: MMOR_29120.
(S)-Acetoin <=> (S,S)-Butane-2,3-diol. (S,S)-Butane-2,3-diol + NAD+ <=> (S)-Acetoin + NADH + H+ (R03707, EC 1.1.1.76). Catalysed by meso-butanediol dehydrogenase / (S,S)-butanediol dehydrogenase / diacetyl reductase: MMOR_29120.
Pyruvate => Acetyl-CoA. 2 Reduced ferredoxin + Acetyl-CoA + CO2 + 2 H+ <=> 2 Oxidized ferredoxin + Pyruvate + CoA (R01196, EC 1.2.7.11). Catalysed by 2-oxoglutarate/2-oxoacid ferredoxin oxidoreductase subunit alpha: MMOR_26160; 2-oxoglutarate/2-oxoacid ferredoxin oxidoreductase subunit beta: orB (MMOR_26170).
Butanal => Butanoyl-CoA. Butanal + CoA + NAD+ <=> Butanoyl-CoA + NADH + H+ (R01172, EC 1.2.1.10). Catalysed by acetaldehyde dehydrogenase: mhpF (MMOR_12260).
Butanoyl-CoA => Crotonoyl-CoA. Butanoyl-CoA + FAD <=> FADH2 + Crotonoyl-CoA (R01175, EC 1.3.8.1). Catalysed by butyryl-CoA dehydrogenase: bcd2 (MMOR_09740).
Crotonoyl-CoA <=> (S)-3-Hydroxybutanoyl-CoA. (S)-3-Hydroxybutanoyl-CoA <=> Crotonoyl-CoA + H2O (R03026, EC 4.2.1.17). Catalysed by enoyl-CoA hydratase: MMOR_17900, MMOR_24760, MMOR_37350, echA17 (MMOR_44140); 3-hydroxyacyl-CoA dehydrogenase / enoyl-CoA hydratase / 3-hydroxybutyryl-CoA epimerase: MMOR_14380.
(S)-3-Hydroxybutanoyl-CoA <=> Acetoacetyl-CoA. (S)-3-Hydroxybutanoyl-CoA + NAD+ <=> Acetoacetyl-CoA + NADH + H+ (R01975, EC 1.1.1.35). Catalysed by 3-hydroxyacyl-CoA dehydrogenase / enoyl-CoA hydratase / 3-hydroxybutyryl-CoA epimerase: MMOR_14380.
(S)-3-Hydroxybutanoyl-CoA <=> Acetoacetyl-CoA. (S)-3-Hydroxybutanoyl-CoA + NADP+ <=> Acetoacetyl-CoA + NADPH + H+ (R01976, EC 1.1.1.157). Catalysed by 3-hydroxybutyryl-CoA dehydrogenase: fadB2 (MMOR_58640).
(S)-3-Hydroxybutanoyl-CoA <=> (R)-3-Hydroxybutanoyl-CoA (R03276, EC 5.1.2.3). Catalysed by 3-hydroxyacyl-CoA dehydrogenase / enoyl-CoA hydratase / 3-hydroxybutyryl-CoA epimerase: MMOR_14380.
meso-2,3-Butanediol <=> (S)-Acetoin. meso-2,3-Butanediol + NAD+ <=> (S)-Acetoin + NADH + H+ (R10504, EC 1.1.1.-). Catalysed by (R,R)-butanediol dehydrogenase / meso-butanediol dehydrogenase / diacetyl reductase: gutB.
meso-2,3-Butanediol <=> (R)-Acetoin. meso-2,3-Butanediol + NAD+ <=> (R)-Acetoin + NADH + H+ (R10505, EC 1.1.1.-). Catalysed by meso-butanediol dehydrogenase / (S,S)-butanediol dehydrogenase / diacetyl reductase: MMOR_29120.

[Modules complete in this genome]
GABA (gamma-Aminobutyrate) shunt (M00027)
